# Protein biosynthesis > mRNA quality control > Exon Junction complex (EJC) > peripheral components > component ACINUS

Organism: Spirodela polyrhiza
Source: MapMan bin assignment (PLAZA 5.0)

Genes assigned to this bin (1):
- Spipo15G0007700

Identifier: 17.3.1.2.4
Parent bin: Protein biosynthesis > mRNA quality control > Exon Junction complex (EJC) > peripheral components
